Removal of superoxide radicals

Organism: Jatropha curcas
Source: Plant Reactome R-JCU-1119403

Inferred computationally, by protein orthology, from the curated rice pathway; names of forms and residue numbers follow that pathway's proteins.

Part of: Reactive oxygen species (ROS) homeostasis

Steps (the source gives no order):

Step 1: Superoxide dismutase cytosol
Reaction: H+ + O2.- -> O2 + H2O2
Location: cytosol
Catalysed by: Homologues of copper/zinc superoxide dismutase, superoxide dismutase copper chaperone activity
Where:
  O2.- = superoxide
  Homologues of copper/zinc superoxide dismutase = any of JcCB0065971.10, JcCB0249431.10
Follows, from another pathway: RBOHs generate superoxide from oxygen in plasma membrane (in Generation of superoxide radicals)

Step 2: Superoxide dismutase mt
Reaction: H+ + O2.- -> O2 + H2O2
Location: mitochondrial matrix
Catalysed by: JcCB0543221.10 [mitochondrion]
Follows, from another pathway: RBOHs generate superoxide from oxygen during respiration in the mitochondria (in Generation of superoxide radicals)

Step 3: Superoxide dismutase plastid
Reaction: 2 H+ [plastid stroma] + O2.- [plastid stroma] -> H2O2 [plastid stroma] + O2 [plastid]
Catalysed by: SOD/SODCC [plastid], superoxide dismutase activity (EC 1.15.1.1)
Where:
  SOD/SODCC = any of Homologues of superoxide dismutase, Homologues of copper/zinc superoxide dismutase
  Homologues of superoxide dismutase = any of JcCB0009541.40, JcCA0088981.10, JcCB0370021.10, JcCB0120781.10
Follows, from another pathway: RBOH generate superoxide from oxygen in plastid (in Generation of superoxide radicals)
Leads on, in another pathway, to: Removal of superoxide radicals

Members (7): JcCA0088981.10, JcCB0009541.40, JcCB0065971.10, JcCB0120781.10, JcCB0249431.10, JcCB0370021.10, JcCB0543221.10